L-serine biosynthesis in Streptomyces aidingensis

Class: Amino-acid biosynthesis. Proteins placed by automatic annotation (unreviewed entries).

Sub-pathway: L-serine from 3-phospho-D-glycerate
Step 1 of 3: phosphoglycerate dehydrogenase (EC 1.1.1.95); 2-oxoglutarate reductase (EC 1.1.1.399). Genes: SAMN05421773_10886 (A0A1I1NMW2)
  (2R)-3-phosphoglycerate + NAD(+) = 3-phosphooxypyruvate + NADH + H(+) [RHEA:12641]
  (R)-2-hydroxyglutarate + NAD(+) = 2-oxoglutarate + NADH + H(+) [RHEA:49612]
Step 2 of 3: phosphoserine transaminase (EC 2.6.1.52). Genes: serC (SAMN05421773_102344, A0A1I1HE95)
  O-phospho-L-serine + 2-oxoglutarate = 3-phosphooxypyruvate + L-glutamate [RHEA:14329]
  4-(phosphooxy)-L-threonine + 2-oxoglutarate = (R)-3-hydroxy-2-oxo-4-phosphooxybutanoate + L-glutamate [RHEA:16573]
Step 3 of 3: phosphoserine phosphatase (EC 3.1.3.3). Genes: SAMN05421773_10614 (A0A1I1LYT4)
  O-phospho-L-serine + H2O = L-serine + phosphate [RHEA:21208]
  O-phospho-D-serine + H2O = D-serine + phosphate [RHEA:24873]
